Polypeptide chain elongation in Helicobacter heilmannii

Class: Protein biosynthesis. Proteins placed by automatic annotation (unreviewed entries).

Other members. Genes: efp (HHE01_01010, A0A0K2XTQ4)
